Carbohydrate-active enzymes of one genome, by CAZy family (locus or protein name [GenBank protein]).
Glycoside Hydrolases (GH) in 25 proteins; GlycosylTransferases (GT) in 39 proteins; Carbohydrate Esterases (CE) in 2 proteins; Carbohydrate-Binding Modules (CBM) in 2 proteins

GH1 (2): ACLB0R_11495 [XOZ60468.1]; ACLB0R_00355 [XOZ58817.1]
GH3 (1): ACLB0R_05340 [XOZ57904.1]
GH13 (2): ACLB0R_11815 [XOZ60584.1]; ACLB0R_11810 [XOZ60528.1]
GH18+CE4+GT2 (1): ACLB0R_00970 [XOZ58934.1]
GH23 (9): ACLB0R_01605 [XOZ59653.1]; ACLB0R_14745 [XOZ60906.1]; ACLB0R_15575 [XOZ61054.1]; ACLB0R_04870 [XOZ57815.1]; ACLB0R_02240 [XOZ59168.1]; ACLB0R_03310 [XOZ59370.1]; ACLB0R_04810 [XOZ59637.1]; ACLB0R_07450 [XOZ58308.1]; ACLB0R_11865 [XOZ60538.1]
GH25 (1): ACLB0R_05220 [XOZ57880.1]
GH36 (1): ACLB0R_01195 [XOZ58975.1]
GH42 (1): ACLB0R_01185 [XOZ58973.1]
GH97 (1): ACLB0R_11820 [XOZ60529.1]
GH102 (1): ACLB0R_13790 [XOZ60604.1]
GH103 (1): ACLB0R_16810 [XOZ60834.1]
GH130 (1): ACLB0R_08725 [XOZ59716.1]
GH171 (1): ACLB0R_11460 (fragment) [XOZ60461.1]
GH188 (1): ACLB0R_03695 [XOZ59672.1]
GHnc (1): ACLB0R_16835 [XOZ61116.1]
GT2 (11): ACLB0R_14080 [XOZ60101.1]; ACLB0R_02980 [XOZ59308.1]; ACLB0R_13610 [XOZ60014.1]; ACLB0R_16665 [XOZ60808.1]; ACLB0R_03745 [XOZ59448.1]; ACLB0R_03435 [XOZ59392.1]; ACLB0R_12235 [XOZ59759.1]; ACLB0R_09555 [XOZ58705.1]; ACLB0R_15200 [XOZ60989.1]; ACLB0R_14160 [XOZ60114.1]; ACLB0R_06000 [XOZ58030.1]
GT4 (14): ACLB0R_12345 [XOZ59781.1]; ACLB0R_16400 [XOZ60759.1]; ACLB0R_15950 [XOZ60679.1]; ACLB0R_16060 [XOZ60698.1]; ACLB0R_08475 [XOZ58502.1]; ACLB0R_05165 [XOZ57869.1]; ACLB0R_13495 [XOZ59993.1]; ACLB0R_02580 [XOZ59233.1]; ACLB0R_14135 [XOZ60109.1]; ACLB0R_04210 [XOZ59531.1]; ACLB0R_08730 [XOZ58549.1]; ACLB0R_14235 [XOZ60607.1]; ACLB0R_02570 [XOZ59231.1]; ACLB0R_06500 [XOZ58129.1]
GT21 (1): ACLB0R_15925 (HpnI) [XOZ60674.1]
GT28 (1): ACLB0R_05410 (MurG) [XOZ57917.1]
GT39 (1): ACLB0R_07085 [XOZ58242.1]
GT51 (5): ACLB0R_01020 [XOZ58943.1]; ACLB0R_08785 (PbpC) [XOZ58560.1]; ACLB0R_07960 [XOZ58403.1]; ACLB0R_02670 [XOZ59251.1]; ACLB0R_16485 (MtgA) [XOZ60774.1]
GT107 (1): ACLB0R_14255 [XOZ60129.1]
GT119 (2): ACLB0R_14950 (RodA) [XOZ60944.1]; ACLB0R_05415 [XOZ57918.1]
GTnc (2): ACLB0R_14130 [XOZ60108.1]; ACLB0R_08775 [XOZ58558.1]
CE4 (1): ACLB0R_09335 [XOZ58663.1]
CBM50 (1): ACLB0R_10845 [XOZ60348.1]
CBM50+CBM50 (1): ACLB0R_15030 [XOZ60957.1]

Name of this entry: Sphingomonas sp. GlSt437.